L-arginine biosynthesis in Vibrio rumoiensis 1S-45

Class: Amino-acid biosynthesis. Proteins placed by automatic annotation (unreviewed entries).

Sub-pathway: L-ornithine from N(2)-acetyl-L-ornithine (linear)
Step 1 of 1: acetylornithine deacetylase (EC 3.5.1.16). Genes: argE (A1QC_03430, A0A1E5E6J1)
  N(2)-acetyl-L-ornithine + H2O = L-ornithine + acetate [RHEA:15941]

Sub-pathway: N(2)-acetyl-L-ornithine from L-glutamate
Step 1 of 4: amino-acid N-acetyltransferase (EC 2.3.1.1). Genes: argA (A1QC_07080, A0A1E5E3K0)
  L-glutamate + acetyl-CoA = N-acetyl-L-glutamate + CoA + H(+) [RHEA:24292]
Step 2 of 4: acetylglutamate kinase (EC 2.7.2.8). Genes: argB (A1QC_03440, A0A1E5E6C4)
  N-acetyl-L-glutamate + ATP = N-acetyl-L-glutamyl 5-phosphate + ADP [RHEA:14629]
Step 3 of 4: N-acetyl-gamma-glutamyl-phosphate reductase (EC 1.2.1.38). Genes: argC (A1QC_03435, A0A1E5E6C2)
  N-acetyl-L-glutamate 5-semialdehyde + phosphate + NADP(+) = N-acetyl-L-glutamyl 5-phosphate + NADPH + H(+) [RHEA:21588]
Step 4 of 4: acetylornithine transaminase (EC 2.6.1.11). Genes: argD (A1QC_10995, A0A1E5E043), argD (A1QC_03545, A0A1E5E6E4)
  N(2)-acetyl-L-ornithine + 2-oxoglutarate = N-acetyl-L-glutamate 5-semialdehyde + L-glutamate [RHEA:18049]

Sub-pathway: carbamoyl phosphate from bicarbonate
Step 1 of 1: carbamoyl-phosphate synthase (glutamine-hydrolyzing) (EC 6.3.5.5). Genes: carA (A1QC_07880, A0A1E5E2U6)
  hydrogencarbonate + L-glutamine + 2 ATP + H2O = carbamoyl phosphate + L-glutamate + 2 ADP + phosphate + 2 H(+) [RHEA:18633]
  L-glutamine + H2O = L-glutamate + NH4(+) [RHEA:15889]
Step 1 of 1: carbamoyl-phosphate synthase (glutamine-hydrolyzing) (EC 6.3.5.5); carbamoyl-phosphate synthase (ammonia) (EC 6.3.4.16). Genes: carB (A1QC_07885, A0A1E5E2S0)
  hydrogencarbonate + L-glutamine + 2 ATP + H2O = carbamoyl phosphate + L-glutamate + 2 ADP + phosphate + 2 H(+) [RHEA:18633]
  hydrogencarbonate + NH4(+) + 2 ATP = carbamoyl phosphate + 2 ADP + phosphate + 2 H(+) [RHEA:18029]

Sub-pathway: L-arginine from L-ornithine and carbamoyl phosphate
Step 2 of 3: argininosuccinate synthase (EC 6.3.4.5). Genes: argG (A1QC_03445, A0A1E5E6D0)
  L-citrulline + L-aspartate + ATP = 2-(N(omega)-L-arginino)succinate + AMP + diphosphate + H(+) [RHEA:10932]
Step 3 of 3: argininosuccinate lyase (EC 4.3.2.1). Genes: argH (A1QC_03450, A0A1E5E6D1)
  2-(N(omega)-L-arginino)succinate = fumarate + L-arginine [RHEA:24020]

Not placed at a step:
Other members. Genes: argR (A1QC_12965, A0A1E5DZ26)
